One subsystem of 480036.3 (emmamglass/ProbioticsAndWomensHealth), a genome-scale metabolic model of Nocardia blacklockiae: 36 reactions and 66 genes.
The model file names no subsystems; reactions are grouped by the subsystem or pathway that their identifiers have in BiGG, VMH, KEGG or MetaCyc, so a group may be only a fragment of its pathway.
Identifiers like nod:FOH10_15260 are KEGG genes, often of other species, which seem to stand in for this genome's matching genes.

reaction | equation | compartment | EC | gene rule | PMID
4-Guanidinobutanamide amidohydrolase | 4-Guanidinobutanamide + H2O => 4-Guanidinobutanoate + NH3 | cytosol | 3.5.1.4 | nod:FOH10_15260 or ntp:CRH09_02835 or hpz:HPKB_0305 or lagg:B0E33_10030 or sacc:EYD13_08145 or nsl:BOX37_19695 or nno:NONO_c65920 or sesp:BN6_42000 or ntp:CRH09_10935 or vei:Veis_0353 or plat:C6W10_22560 | -
ARGININE-DEIMINASE-RXN | L-Arginine + H2O => Citrulline + NH3 | cytosol | 3.5.3.6 | ntp:CRH09_34830 | -
Creatinine iminohydrolase | Creatinine + H2O + H+ <=> N-Methylhydantoin + NH3 | cytosol | 3.5.4.1, 3.5.4.21 | nsl:BOX37_19660 or nsr:NS506_05611 or sfa:Sfla_2548 | -
N4-Acetylaminobutanal:NAD+ oxidoreductase | N4-Acetylaminobutanal + H2O + NAD <=> 4-Acetamidobutanoate + NADH + 2 H+ | cytosol | 1.2.1.3 | ntp:CRH09_06500 or nsl:BOX37_18225 or nno:NONO_c42850 or nno:NONO_c20240 or mgo:AFA91_08340 | -
Creatinine amidohydrolase | Creatinine + H2O <=> Creatine | cytosol | 3.5.2.10 | amyc:CU254_14355 | -
L-erythro-4-Hydroxyglutamate:2-oxoglutarate aminotransferase | (2S,4R)-2-amino-4-hydroxypentanedioate + 2-Oxoglutarate <=> (2R)-2-hydroxy-4-oxopentanedioate + L-Glutamate | cytosol | 2.6.1.1, 2.6.1.23 | pdl:Pyrde_0918 | -
Amino-Acid N-Acetyltransferase | Acetyl-CoA + L-Glutamate => N-Acetyl-L-glutamate + CoA + H+ | cytosol | 2.3.1.1 | micb:MicB006_4338 or ntp:CRH09_37605 or celz:E5225_12325 or nod:FOH10_09530 or celh:GXP71_02145 or mpg:Theba_1879 or ace:Acel_1857 or ami:Amir_0769 or cfi:Celf_2750 or rsb:RS694_14010 or nno:NONO_c54170 | -
ACETYLGLUTKIN-RXN | ATP + N-Acetyl-L-glutamate <=> ADP + n-acetylglutamyl-phosphate | cytosol | 2.7.2.8 | nno:NONO_c25410 | -
N-Acetyl-G-Glutamyl-Phosphate Reductase, Irreversible, Mitochondrial | n-acetylglutamyl-phosphate + NADPH + H+ <=> 2-Acetamido-5-oxopentanoate + NADP + Phosphate | cytosol | 1.2.1.38 | ntp:CRH09_13615 | -
2-N-acetyl-L-ornithine:2-oxoglutarate 5-aminotransferase | N-Acetylornithine + 2-Oxoglutarate <=> L-Glutamate + 2-Acetamido-5-oxopentanoate | cytosol | 2.6.1.11 | nno:NONO_c25420 | -
ATP-L-glutamate 5-phosphotransferase | ATP + L-Glutamate <=> L-Glutamyl 5-phosphate + ADP | cytosol | 2.7.2.11 | ntp:CRH09_10110 | -
Glutamate-5-Semialdehyde Dehydrogenase, Glyoxysome | NADPH + H+ + L-Glutamyl 5-phosphate => NADP + Phosphate + L-Glutamate5-semialdehyde | cytosol | 1.2.1.41 | nsr:NS506_06765 | -
L-Glutamate 5-semialdehyde:NAD+ oxidoreductase | L-Glutamate5-semialdehyde + H2O + NAD <=> NADH + L-Glutamate + 2 H+ | cytosol | 1.2.1.88, 1.5.1.12 | ntp:CRH09_12740 or saci:Sinac_6659 | -
putrescine:2-oxoglutarate aminotransferase | 2-Oxoglutarate + Putrescine <=> L-Glutamate + 4-Aminobutanal | cytosol | 2.6.1.29, 2.6.1.82 | tum:CBW65_22015 or pcg:AXG94_09095 | -
2-N-acetyl-L-ornithine:L-glutamate N-acetyltransferase | L-Glutamate + N-Acetylornithine <=> Ornithine + N-Acetyl-L-glutamate | cytosol | 2.3.1.35 | nod:FOH10_09530 | -
L-Ornithine Ammonia-Lyase (Cyclizing; L-Proline-Forming) | Ornithine => L-Proline + NH3 | cytosol | 4.3.1.12 | car:cauri_1343 or nfa:NFA_48620 | -
Proline Racemase | L-Proline => D-Proline | cytosol | 5.1.1.4 | apra:G3A50_21160 or hdi:HDIA_0807 | -
5-Aminopentanoate:lipoate oxidoreductase (cyclizing) | (R)-Lipoic acid + 5-Aminopentanoate <=> Dihydrolipoate + D-Proline | cytosol | 1.21.4.1 | mgro:FZ046_04025 or mdu:MDUV_00200 or nod:FOH10_29370 or sro:Sros_4248 or mxe:MYXE_24880 | -
D-Proline:oxygen oxidoreductase (deaminating) | O2 + D-Proline => 1-Pyrroline-2-carboxylate + H2O2 | cytosol | 1.4.3.3 | nah:F5544_20745 | -
1-pyrroline-5-carboxylate reductase | NADP + L-Proline <=> 1-Pyrroline-5-carboxylate + NADPH + 2 H+ | cytosol | 1.5.1.2 | nno:NONO_c70380 | -
1-pyrroline-5-carboxylate reductase | NAD + L-Proline <=> NADH + 2 H+ + 1-Pyrroline-5-carboxylate | cytosol | 1.5.1.2 | nno:NONO_c70380 | -
Carbamoyl-phosphate:L-ornithine carbamoyltransferase | Ornithine + Carbamoylphosphate => Phosphate + H+ + Citrulline | cytosol | 2.1.3.3 | nno:NONO_c25430 | -
Ornithine Decarboxylase | Ornithine + H+ => CO2 + Putrescine | cytosol | 4.1.1.17 | ntp:CRH09_24725 | -
putrescine:pyruvate aminotransferase | Pyruvate + Putrescine <=> L-Alanine + 4-Aminobutanal | cytosol | 2.6.1.-, 2.6.1.113, 2.6.1.29 | nno:NONO_c53560 | -
4-Aminobutyraldehyde:NAD+ oxidoreductase | 4-Aminobutanal + H2O + NADP <=> GABA + NADPH + 2 H+ | cytosol | 1.2.1.3 | ntp:CRH09_06500 or nsl:BOX37_18225 or nno:NONO_c42850 or nno:NONO_c20240 or mgo:AFA91_08340 | -
1-pyrroline dehydrogenase | H2O + NAD + 4-Aminobutanal <=> NADH + 2 H+ + GABA | cytosol | 1.2.1.-, 1.2.1.19, 1.2.1.3 | ntp:CRH09_06500 or nsl:BOX37_18225 or nno:NONO_c42850 or nno:NONO_c20240 or mgo:AFA91_08340 | -
HPROa | trans-4-Hydroxy-L-proline + NAD <=> 3-Hydroxy-L-1-pyrroline-5-carboxylate + NADH + 2 H+ | cytosol | 1.5.1.2 | nno:NONO_c70380 | -
L-hydroxyproline dehydrogenase (NADP) | NADP + trans-4-Hydroxy-L-proline <=> NADPH + 2 H+ + 3-Hydroxy-L-1-pyrroline-5-carboxylate | cytosol | 1.5.1.2 | nno:NONO_c70380 | -
rxn05124 | gamma-L-Glutamylputrescine + H2O + O2 => gamma-glutamyl-gamma-butyraldehyde + NH3 + H2O2 | cytosol | 1.4.3.-, 1.4.3.M3 | saln:SALB1_1441 | -
L-erythro-4-Hydroxyglutamate:NAD+ oxidoreductase | 4-Hydroxy-L-glutamate + NADH + 2 H+ <=> L-4-Hydroxyglutamatesemialdehyde + H2O + NAD | cytosol | 1.5.1.12, 1.5.99.8 | ntp:CRH09_12740 or saci:Sinac_6659 | -
Urea:carbon-dioxide ligase (ADP-forming) | ATP + Urea + H2CO3 <=> ADP + Phosphate + H+ + Allophanate | cytosol | 6.3.4.6 | nod:FOH10_00890 | -
Urea-1-carboxylate amidohydrolase | Allophanate + H2O + 3 H+ => 2 CO2 + 2 NH3 | cytosol | 3.5.1.54 | kox:KOX_20290 or ndp:E2C04_14660 or nod:FOH10_00885 or acb:A1S_1269 | -
cis-4-Hydroxy-D-proline:oxygen oxidoreductase (deaminating) | cis-4-Hydroxy-D-proline + O2 => 1-Pyrroline-4-hydroxy-2-carboxylate + H2O2 + H+ | cytosol | 1.4.3.3 | nah:F5544_20745 | -
ARGDC | L-Arginine + H+ <=> CO2 + Agmatine | cytosol | 4.1.1.19 | nod:FOH10_13985 | -
AGMATINE-DEIMINASE-RXN | Agmatine + H2O => NH3 + N-Carbamoylputrescine | cytosol | 3.5.3.12 | ntp:CRH09_00695 | -
N-Carbamoylputrescine amidohydrolase | N-Carbamoylputrescine + H2O + 2 H+ => Putrescine + CO2 + NH3 | cytosol | 3.5.1.53 | rfa:A3L23_01541 or aez:C3E78_08810 | -

Subsystem: Arginine and proline metabolism